Histidine metabolism in Aminomonas paucivorans DSM 12260
Subsystem of EMBL GEMs Aminomonas paucivorans DSM 12260, a genome-scale metabolic model of Aminomonas paucivorans DSM 12260. It holds 14 reactions and 15 genes.
The model file names no subsystems; reactions are grouped by the subsystem or pathway that their identifiers have in BiGG, VMH, KEGG or MetaCyc, so a group may be only a fragment of its pathway.

- H2O + N-Formyl-L-glutamate => Formate + L-Glutamate + 2 H+ in the cytosol. N-Formyl-L-glutamate amidohydrolase (EC 3.5.1.68), no gene assigned.
- L-Glutamate + 3-(Imidazol-4-yl)-2-oxopropyl phosphate => 2-Oxoglutarate + L-Histidinol phosphate in the cytosol. Histidinol-phosphate transaminase (EC 2.6.1.9), encoded by WP_006301739.1.
- H2O + L-Histidinol phosphate => L-Histidinol + Phosphate in the cytosol. Histidinol-phosphatase (EC 3.1.3.15), no gene assigned.
- H2O + L-Histidinol + 2 Nicotinamide adenine dinucleotide => 3 H+ + L-Histidine + 2 Nicotinamide adenine dinucleotide - reduced in the cytosol. Histidinol dehydrogenase (EC 1.1.1.23), encoded by WP_006299655.1.
- L-Histidine => Ammonium + Urocanate in the cytosol. Histidase r (EC 4.3.1.3), encoded by WP_006299650.1 or WP_006299708.1 or WP_006301822.1.
- H2O + Urocanate => 4-Imidazolone-5-propanoate in the cytosol. Urocanase (EC 4.2.1.49), encoded by WP_006299705.1 or WP_006300600.1.
- H2O + 4-Imidazolone-5-propanoate => H+ + N-Formimidoyl-L-glutamate in the cytosol. Imidazolonepropionase (EC 3.5.2.7), encoded by WP_006301067.1.
- H+ + H2O + N-Formimidoyl-L-glutamate => L-Glutamate + Formamide in the cytosol. Formimidoylglutamase (EC 3.5.3.8), encoded by WP_006301826.1.
- ATP + Alpha-D-Ribose 5-phosphate <=> AMP + H+ + 5-Phospho-alpha-D-ribose 1-diphosphate in the cytosol. Phosphoribosylpyrophosphate synthetase (EC 2.7.6.1), encoded by WP_006300910.1.
- ATP + 5-Phospho-alpha-D-ribose 1-diphosphate => Diphosphate + 1-(5-Phosphoribosyl)-ATP in the cytosol. ATP phosphoribosyltransferase (EC 2.4.2.17), encoded by WP_006301832.1.
- H2O + 1-(5-Phosphoribosyl)-ATP => H+ + Diphosphate + 1-(5-Phosphoribosyl)-AMP in the cytosol. Phosphoribosyl-ATP pyrophosphatase (EC 3.6.1.31), encoded by WP_006301838.1.
- H2O + 1-(5-Phosphoribosyl)-AMP => 1-(5-Phosphoribosyl)-5-[(5-phosphoribosylamino)methylideneamino]imidazole-4-carboxamide in the cytosol. Phosphoribosyl-AMP cyclohydrolase (EC 3.5.4.19), encoded by WP_006301838.1.
- 1-(5-Phosphoribosyl)-5-[(5-phosphoribosylamino)methylideneamino]imidazole-4-carboxamide <=> 5-[(5-phospho-1-deoxyribulos-1-ylamino)methylideneamino]-1-(5-phosphoribosyl)imidazole-4-carboxamide in the cytosol. 1-(5-phosphoribosyl)-5-[(5-phosphoribosylamino)methylideneamino)imidazole-4-carboxamide isomerase (EC 5.3.1.16), encoded by WP_006301835.1.
- L-Glutamine + 5-[(5-phospho-1-deoxyribulos-1-ylamino)methylideneamino]-1-(5-phosphoribosyl)imidazole-4-carboxamide => 5-Amino-1-(5-Phospho-D-ribosyl)imidazole-4-carboxamide + D-erythro-1-(Imidazol-4-yl)glycerol 3-phosphate + L-Glutamate + H+ in the cytosol. Imidazole-glycerol-3-phosphate synthase (EC 4.1.3.-), encoded by WP_006301452.1 or WP_006301837.1.

Genes: WP_006301832.1, WP_006301826.1, WP_006299650.1, WP_006299708.1, WP_006301822.1, WP_006299655.1, WP_006301739.1, WP_006301452.1, WP_006301837.1, WP_006301067.1, WP_006301838.1, WP_006301835.1, WP_006300910.1, WP_006299705.1, WP_006300600.1